Organism: Aspergillus eucalypticola CBS 122712. Proteins placed by automatic annotation (unreviewed entries).

Sub-pathway: protein N(6)-(lipoyl)lysine from octanoyl-[acyl-carrier-protein]
Step 1 of 2: lipoyl(octanoyl) transferase (EC 2.3.1.181). Genes: BO83DRAFT_440080 (A0A317UYI0)
  octanoyl-[ACP] + L-lysyl-[protein] = N(6)-octanoyl-L-lysyl-[protein] + holo-[ACP] + H(+) [RHEA:17665]
Step 2 of 2: lipoyl synthase (EC 2.8.1.8). Genes: BO83DRAFT_381188 (A0A317UX65)
  [[Fe-S] cluster scaffold protein carrying a second [4Fe-4S](2+) cluster] + N(6)-octanoyl-L-lysyl-[protein] + 2 oxidized [2Fe-2S]-[ferredoxin] + 2 S-adenosyl-L-methionine + 4 H(+) = [[Fe-S] cluster scaffold protein] + N(6)-[(R)-dihydrolipoyl]-L-lysyl-[protein] + 4 Fe(3+) + 2 hydrogen sulfide + 2 5'-deoxyadenosine + 2 L-methionine + 2 reduced [2Fe-2S]-[ferredoxin] [RHEA:16585]

Pathway: protein lipoylation via endogenous pathway (protein modification) in Aspergillus eucalypticola CBS 122712.
